Tricarboxylic acid cycle in Methanobrevibacter gottschalkii DSM 11977

Class: Carbohydrate metabolism. Proteins placed by automatic annotation (unreviewed entries).

Sub-pathway: succinate from succinyl-CoA (ligase route)
Step 1 of 1: succinate--CoA ligase (ADP-forming) (EC 6.2.1.5); succinate--CoA ligase (GDP-forming) (EC 6.2.1.4). Genes: sucD (EDC42_1506, A0A3N5B112), sucC (EDC42_0066, A0A3N5B4F1)
  succinate + ATP + CoA = succinyl-CoA + ADP + phosphate [RHEA:17661]
  GTP + succinate + CoA = succinyl-CoA + GDP + phosphate [RHEA:22120]
